Purine catabolism in Alkaliphilus transvaalensis ATCC 700919
Subsystem of AGORA2 Alkaliphilus transvaalensis ATCC 700919, a genome-scale metabolic model of Alkaliphilus transvaalensis ATCC 700919, version 2.01. It holds 11 reactions and 18 genes.

- 5-amino-1-(5-phospho-D-ribosyl)imidazole-4-carboxylate + H+ => 5-amino-1-(5-phospho-D-ribosyl)imidazole + CO2 in the cytosol. 5aizc decarboxylase (EC 4.1.1.21), encoded by (T335_RS0118920 and T335_RS0118915) or T335_RS0118920 or T335_RS0118915. MetaNetX MNXR81638.
- Adenosine + H2O + H+ => Inosine + Ammonium in the cytosol. Adenosine Deaminase (EC 3.5.4.4), encoded by T335_RS0102520. Rhea 24411; KEGG R01560; MetaNetX MNXR95432.
- Inosine + phosphate <=> Hypoxanthine + alpha-D-Ribose 1-phosphate in the cytosol. Purine-Nucleoside Phosphorylase (Inosine) (EC 2.4.2.1, 2.4.2.15), encoded by T335_RS0107650 or T335_RS0115570. Rhea 27649; KEGG R01863; MetaNetX MNXR103347.
- Deoxyinosine + phosphate <=> 2-Deoxy-D-ribose 1-phosphate + Hypoxanthine in the cytosol. Purine-Nucleoside Phosphorylase (Deoxyinosine) (EC 2.4.2.1, 2.4.2.4), encoded by T335_RS0107650 or T335_RS0115570. Rhea 27753; KEGG R02748; MetaNetX MNXR103348.
- 2-deoxyadenosine + phosphate <=> 2-Deoxy-D-ribose 1-phosphate + Adenine in the cytosol. Purine-Nucleoside Phosphorylase (Deoxyadenosine) (EC 2.4.2.1), encoded by T335_RS0107650 or T335_RS0115570. Rhea 27745; KEGG R02557; MetaNetX MNXR103344.
- Deoxyguanosine + phosphate <=> 2-Deoxy-D-ribose 1-phosphate + Guanine in the cytosol. Purine-Nucleoside Phosphorylase (Deoxyguanosine) (EC 2.4.2.1, 2.4.2.4), encoded by T335_RS0107650 or T335_RS0115570. Rhea 27741; KEGG R01969; MetaNetX MNXR103346.
- Guanosine + phosphate <=> Guanine + alpha-D-Ribose 1-phosphate in the cytosol. Purine-Nucleoside Phosphorylase (Guanosine) (EC 2.4.2.1, 2.4.2.15), encoded by T335_RS0107650 or T335_RS0115570. Rhea 13236; KEGG R02147; MetaNetX MNXR103345.
- Allantoin + H2O => allantoate + H+ in the cytosol. allantoinase (EC 3.5.2.5), encoded by T335_RS0102905. MetaNetX MNXR81659.
- H2O + IMP => Inosine + phosphate in the cytosol. 5-Nucleotidase (IMP) (EC 3.1.3.5, 3.1.3.99), encoded by T335_RS21635 or T335_RS0104815. Rhea 27721; KEGG R01126; MetaNetX MNXR102030.
- Diphosphate + Xanthosine 5-phosphate <=> 5-Phospho-alpha-D-ribose 1-diphosphate + Xanthine in the cytosol. Xanthine phosphoribosyltransferase, reversible (EC 2.4.2.22, 2.4.2.8), encoded by (T335_RS0103815 or T335_RS0107925) or T335_RS0116650. MetaNetX MNXR70076.
- H2O + NAD+ + Xanthine => H+ + NADH + Urate in the cytosol. Xanthine:NAD+ Oxidoreductase (EC 1.17.1.4), encoded by (T335_RS0102985 or T335_RS19720 or T335_RS0112635) and (T335_RS0112645 or T335_RS19715) and (T335_RS0112640 or T335_RS0102975). MetaNetX MNXR5348.